A KEGG organism pathway
Organism: Anaerotruncus colihominis (Prokaryotes > Bacteria > Clostridia > Anaerotruncus)
Derived from the reference map by orthology, which does not show that the pathway is active here.

[Reaction sequence 1]
Step 1: D-Ribulose 5-phosphate + Formaldehyde <=> D-arabino-Hex-3-ulose 6-phosphate (R05338, EC 4.1.2.43). Catalysed by 3-hexulose-6-phosphate synthase: K5I23_04770.
Step 2: D-arabino-Hex-3-ulose 6-phosphate <=> D-Fructose 6-phosphate (R05339, EC 5.3.1.27). Catalysed by 6-phospho-3-hexuloisomerase: hxlB (K5I23_04775), K5I23_04785.
Step 3: D-Fructose 6-phosphate => D-Fructose 1,6-bisphosphate. ATP + D-Fructose 6-phosphate <=> ADP + D-Fructose 1,6-bisphosphate (R00756, EC 2.7.1.11). Catalysed by 6-phosphofructokinase 1: pfkA (K5I23_16500); ATP-dependent phosphofructokinase / diphosphate-dependent phosphofructokinase: K5I23_01515.
Step 4: D-Fructose 1,6-bisphosphate <=> D-Glyceraldehyde 3-phosphate. D-Fructose 1,6-bisphosphate <=> Glycerone phosphate + D-Glyceraldehyde 3-phosphate (R01068, EC 4.1.2.13). Catalysed by fructose-bisphosphate aldolase, class II: fba (K5I23_01195).

[Reaction sequence 2 (genes listed for only part of it)]
Step 1: 3-Phospho-D-glycerate => 3-Phosphonooxypyruvate. 3-Phospho-D-glycerate + NAD+ <=> 3-Phosphonooxypyruvate + NADH + H+ (R01513, EC 1.1.1.95). Catalysed by D-3-phosphoglycerate dehydrogenase / 2-oxoglutarate reductase: K5I23_14825, K5I23_03170, K5I23_07625.
Step 2: 3-Phosphonooxypyruvate => O-Phospho-L-serine. O-Phospho-L-serine + 2-Oxoglutarate <=> 3-Phosphonooxypyruvate + L-Glutamate (R04173, EC 2.6.1.52). Catalysed by phosphoserine aminotransferase: serC (K5I23_07620).
Step 3: O-Phospho-L-serine => L-Serine. Reaction R00582. No gene is listed for this step.

[Further reactions]
Glycine => L-Serine. 5,10-Methylenetetrahydrofolate + Glycine + H2O <=> Tetrahydrofolate + L-Serine (R00945, EC 2.1.2.1). Catalysed by glycine hydroxymethyltransferase: K5I23_11510.
Hydroxypyruvate => D-Glycerate. D-Glycerate + NAD+ <=> Hydroxypyruvate + NADH + H+ (R01388, EC 1.1.1.29). Catalysed by glycerate dehydrogenase: K5I23_13135, K5I23_17200.
2-Phospho-D-glycerate <=> Phosphoenolpyruvate. 2-Phospho-D-glycerate <=> Phosphoenolpyruvate + H2O (R00658, EC 4.2.1.11). Catalysed by enolase 1/2/3: eno (K5I23_04240).
Oxaloacetate => (S)-Malate. (S)-Malate + NAD+ <=> Oxaloacetate + NADH + H+ (R00342, EC 1.1.1.37). Catalysed by malate dehydrogenase: K5I23_14605.
Acetate <=> Acetyl phosphate. ATP + Acetate <=> ADP + Acetyl phosphate (R00315, EC 2.7.2.1). Catalysed by acetate kinase: K5I23_11265, K5I23_02050.
Acetate <=> Acetyl-CoA. ATP + Acetate + CoA <=> AMP + Diphosphate + Acetyl-CoA (R00235, EC 6.2.1.1). Catalysed by acetyl-CoA synthetase: K5I23_15100, K5I23_05015.
(2R)-3-Sulfolactate => 3-Sulfopyruvate. (2R)-3-Sulfolactate + NAD+ <=> 3-Sulfopyruvate + NADH + H+ (R07136, EC 1.1.1.37). Catalysed by malate dehydrogenase: K5I23_14605.
D-Fructose 1,6-bisphosphate => D-Fructose 6-phosphate. D-Fructose 1,6-bisphosphate + H2O <=> D-Fructose 6-phosphate + Orthophosphate (R00762, EC 3.1.3.11). Catalysed by fructose-1,6-bisphosphatase III: K5I23_06485.
L-Serine => 5,10-Methylenetetrahydromethanopterin. L-Serine + 5,6,7,8-Tetrahydromethanopterin <=> 5,10-Methylenetetrahydromethanopterin + Glycine + H2O (R09099, EC 2.1.2.1). Catalysed by glycine hydroxymethyltransferase: K5I23_11510.
2-Phospho-D-glycerate <=> 3-Phospho-D-glycerate (R01518, EC 5.4.2.12). Catalysed by 2,3-bisphosphoglycerate-independent phosphoglycerate mutase: gpmI (K5I23_06110); 2,3-bisphosphoglycerate-independent phosphoglycerate mutase: K5I23_06725.
Acetyl-CoA => Pyruvate. 2 Reduced ferredoxin + Acetyl-CoA + CO2 + 2 H+ <=> 2 Oxidized ferredoxin + Pyruvate + CoA (R01196, EC 1.2.7.1). Catalysed by pyruvate ferredoxin oxidoreductase alpha subunit: porA (K5I23_14620), porA (K5I23_00915); pyruvate ferredoxin oxidoreductase beta subunit: K5I23_14625, K5I23_00920; pyruvate ferredoxin oxidoreductase delta subunit: K5I23_14615, K5I23_00910; pyruvate ferredoxin oxidoreductase gamma subunit: K5I23_14610, K5I23_00905.
Methylamine => N-Methyl-L-glutamate. Methylamine + L-Glutamate <=> Ammonia + N-Methyl-L-glutamate (R01586, EC 2.1.1.21). Catalysed by methylamine---glutamate N-methyltransferase subunit C: K5I23_08470.

Name of this pathway: Methane metabolism - Anaerotruncus colihominis
KEGG pathway acol00680
Class: Metabolism > Energy metabolism

[Modules complete in this genome]
Formaldehyde assimilation, ribulose monophosphate pathway (M00345)
